Trehalose biosynthesis in Actinopolyspora alba

Class: Glycan biosynthesis. Proteins placed by automatic annotation (unreviewed entries).

Member: trehalose-phosphatase (EC 3.1.3.12). Genes: SAMN04487819_11185 (A0A1I1ZPW8)
  alpha,alpha-trehalose 6-phosphate + H2O = alpha,alpha-trehalose + phosphate [RHEA:23420]
